L-arginine degradation via AST pathway in Burkholderia latens

Class: Amino-acid degradation. Proteins placed by automatic annotation (unreviewed entries).

Sub-pathway: L-glutamate and succinate from L-arginine
Step 2 of 5: N-succinylarginine dihydrolase (EC 3.5.3.23). Genes: astB (F7R21_23290, A0A6H9SP16)
  N(2)-succinyl-L-arginine + 2 H2O + 2 H(+) = N(2)-succinyl-L-ornithine + 2 NH4(+) + CO2 [RHEA:19533]
Step 4 of 5: succinylglutamate-semialdehyde dehydrogenase (EC 1.2.1.71). Genes: astD (F7R21_23295, A0A6H9SM97)
  N-succinyl-L-glutamate 5-semialdehyde + NAD(+) + H2O = N-succinyl-L-glutamate + NADH + 2 H(+) [RHEA:10812]
Step 5 of 5: succinylglutamate desuccinylase (EC 3.5.1.96). Genes: astE (F7R21_23285, A0A6H9SVG4)
  N-succinyl-L-glutamate + H2O = L-glutamate + succinate [RHEA:15169]
